Organism: Arabidopsis thaliana

Receptors in cell-cell communication lists:
1. PMR6 (Probable pectate lyase 13): listed by PlantPhoneDB; from STRING

Ligand: AT3G10720